A KEGG organism pathway
Organism: Microbacterium azadirachtae (Prokaryotes > Bacteria > Actinomycetota > Microbacterium)
Derived from the reference map by orthology, which does not show that the pathway is active here.

## Reaction sequence 1
1) Pyruvate + Thiamin diphosphate => 2-(alpha-Hydroxyethyl)thiamine diphosphate. Pyruvate + Thiamin diphosphate <=> 2-(alpha-Hydroxyethyl)thiamine diphosphate + CO2 (R00014, EC 1.2.4.1). Catalysed by pyruvate dehydrogenase E1 component: aceE (NFX31_09380), NFX31_13075, aceE (NFX31_15880).
2) 2-(alpha-Hydroxyethyl)thiamine diphosphate + Enzyme N6-(lipoyl)lysine <=> [Dihydrolipoyllysine-residue acetyltransferase] S-acetyldihydrolipoyllysine + Thiamin diphosphate (R03270, EC 1.2.4.1). Catalysed by pyruvate dehydrogenase E1 component: aceE, NFX31_13075.
3) [Dihydrolipoyllysine-residue acetyltransferase] S-acetyldihydrolipoyllysine <=> Acetyl-CoA + Enzyme N6-(dihydrolipoyl)lysine. Acetyl-CoA + Enzyme N6-(dihydrolipoyl)lysine <=> CoA + [Dihydrolipoyllysine-residue acetyltransferase] S-acetyldihydrolipoyllysine (R02569, EC 2.3.1.12). Catalysed by pyruvate dehydrogenase E2 component (dihydrolipoyllysine-residue acetyltransferase): sucB (NFX31_09265).
Alternative to steps 1-3: Pyruvate => Acetyl-CoA. Pyruvate + CoA + NAD+ <=> Acetyl-CoA + CO2 + NADH + H+ (R00209, EC 1.2.1.104). Catalysed by pyruvate dehydrogenase E1 component: aceE, NFX31_13075; dihydrolipoyl dehydrogenase: lpdA (NFX31_06690), lpdA (NFX31_09260); pyruvate dehydrogenase E2 component (dihydrolipoyllysine-residue acetyltransferase): sucB.
4) Enzyme N6-(dihydrolipoyl)lysine <=> Enzyme N6-(lipoyl)lysine. Enzyme N6-(dihydrolipoyl)lysine + NAD+ <=> Enzyme N6-(lipoyl)lysine + NADH + H+ (R07618, EC 1.8.1.4). Catalysed by dihydrolipoyl dehydrogenase: lpdA.

## Reaction sequence 2
1) Acetyl-CoA <=> Acetyl phosphate. Acetyl-CoA + Orthophosphate <=> CoA + Acetyl phosphate (R00230, EC 2.3.1.8). Catalysed by phosphate acetyltransferase: pta (NFX31_09015).
2) Acetyl phosphate <=> Acetate. ATP + Acetate <=> ADP + Acetyl phosphate (R00315, EC 2.7.2.1). Catalysed by acetate kinase: NFX31_09010.

## Reaction sequence 3
1) Phosphoenolpyruvate + CO2 => Oxaloacetate. Orthophosphate + Oxaloacetate <=> H2O + Phosphoenolpyruvate + CO2 (R00345, EC 4.1.1.31). Catalysed by phosphoenolpyruvate carboxylase: NFX31_11695.
2) Oxaloacetate <=> (S)-Malate. (S)-Malate + NAD+ <=> Oxaloacetate + NADH + H+ (R00342, EC 1.1.1.37). Catalysed by malate dehydrogenase: NFX31_02015.

## Further reactions
Phosphoenolpyruvate => Pyruvate. ATP + Pyruvate <=> ADP + Phosphoenolpyruvate (R00200, EC 2.7.1.40). Catalysed by pyruvate kinase: pyk (NFX31_08640).
Acetate <=> Acetyl adenylate. ATP + Acetate <=> Diphosphate + Acetyl adenylate (R00316, EC 6.2.1.1). Catalysed by acetyl-CoA synthetase: acs (NFX31_12915), NFX31_16655.
Acetyl adenylate <=> Acetyl-CoA. Acetyl adenylate + CoA <=> AMP + Acetyl-CoA (R00236, EC 6.2.1.1). Catalysed by acetyl-CoA synthetase: acs, NFX31_16655.
Acetyl-CoA => Acetoacetyl-CoA. 2 Acetyl-CoA <=> CoA + Acetoacetyl-CoA (R00238, EC 2.3.1.9). Catalysed by acetyl-CoA C-acetyltransferase: NFX31_10125.
Acetyl-CoA => (S)-Malate. (S)-Malate + CoA <=> Acetyl-CoA + H2O + Glyoxylate (R00472, EC 2.3.3.9). Catalysed by malate synthase: aceB (NFX31_04080), NFX31_15710.
(S)-Malate <=> Pyruvate. (S)-Malate + NAD+ <=> Pyruvate + CO2 + NADH + H+ (R00214, EC 1.1.1.38). Catalysed by malate dehydrogenase (oxaloacetate-decarboxylating): NFX31_15865.
Pyruvate => Oxaloacetate. ATP + Pyruvate + HCO3- <=> ADP + Orthophosphate + Oxaloacetate (R00344, EC 6.4.1.1). Catalysed by pyruvate carboxylase: NFX31_06715.
Pyruvate => Acetate. Pyruvate + Ubiquinone + H2O <=> Acetate + Ubiquinol + CO2 (R03145, EC 1.2.5.1). Catalysed by pyruvate dehydrogenase (quinone): poxB (NFX31_04135).
Acetyl-CoA => Malonyl-CoA. ATP + Acetyl-CoA + HCO3- <=> ADP + Orthophosphate + Malonyl-CoA (R00742, EC 6.4.1.2). Catalysed by acetyl-CoA/propionyl-CoA/long-chain acyl-CoA carboxylase, biotin carboxylase, biotin carboxyl carrier protein: NFX31_05125.
Acetyl-CoA => alpha-Isopropylmalate. alpha-Isopropylmalate + CoA <=> Acetyl-CoA + 3-Methyl-2-oxobutanoic acid + H2O (R01213, EC 2.3.3.13). Catalysed by 2-isopropylmalate synthase: leuA (NFX31_07605), NFX31_12245.
(R)-Lactate => Pyruvate. (R)-Lactate + Acceptor <=> Pyruvate + Reduced acceptor (R00297, EC 1.1.99.6). Catalysed by D-lactate dehydrogenase: NFX31_16810.
Phosphoenolpyruvate => Pyruvate. Nucleoside triphosphate + Pyruvate <=> NDP + Phosphoenolpyruvate (R02320, EC 2.7.1.40). Catalysed by pyruvate kinase: pyk.
Oxaloacetate <=> Phosphoenolpyruvate. GTP + Oxaloacetate <=> GDP + Phosphoenolpyruvate + CO2 (R00431, EC 4.1.1.32). Catalysed by phosphoenolpyruvate carboxykinase (GTP): NFX31_04900.
Oxaloacetate <=> Phosphoenolpyruvate. ITP + Oxaloacetate <=> IDP + Phosphoenolpyruvate + CO2 (R00726, EC 4.1.1.32). Catalysed by phosphoenolpyruvate carboxykinase (GTP): NFX31_04900.
(S)-Malate <=> Fumarate. (S)-Malate <=> Fumarate + H2O (R01082, EC 4.2.1.2). Catalysed by fumarate hydratase, class II: NFX31_05380.
(S)-Malate <=> Oxaloacetate. (S)-Malate + FAD <=> Oxaloacetate + FADH2 (R01257, EC 1.1.5.4). Catalysed by malate dehydrogenase (quinone): mqo (NFX31_12975).
(S)-Lactate => Pyruvate. (S)-Lactate + 2 Ferricytochrome c <=> Pyruvate + 2 Ferrocytochrome c + 2 H+ (R00196, EC 1.1.2.3). Catalysed by L-lactate dehydrogenase (cytochrome): NFX31_12960.
Ethanol <=> Acetaldehyde. Ethanol + NADP+ <=> Acetaldehyde + NADPH + H+ (R00746, EC 1.1.1.2). Catalysed by alcohol dehydrogenase (NADP+): NFX31_02010.
Acetaldehyde <=> Acetate. Acetaldehyde + NAD+ + H2O <=> Acetate + NADH + H+ (R00710, EC 1.2.1.3). Catalysed by aldehyde dehydrogenase (NAD+): NFX31_07165.
Acetaldehyde <=> Acetate. Acetaldehyde + NADP+ + H2O <=> Acetate + NADPH + H+ (R00711, EC 1.2.1.-). Catalysed by aldehyde dehydrogenase: NFX31_17305.
Ethanol <=> Acetaldehyde. Ethanol + NAD+ <=> Acetaldehyde + NADH + H+ (R00754, EC 1.1.1.1). Catalysed by alcohol dehydrogenase, propanol-preferring: NFX31_02945.

The pathway described above: Pyruvate metabolism - Microbacterium azadirachtae
KEGG pathway maza00620
Class: Metabolism > Carbohydrate metabolism

## Modules complete in this genome
Phosphate acetyltransferase-acetate kinase pathway, acetyl-CoA => acetate (M00579)
CAM (Crassulacean acid metabolism), dark (M00168)
Pyruvate oxidation, pyruvate => acetyl-CoA (M00307)
